EMBL GEMs Chitinophaga pinensis DSM 2588: Folate Metabolism
Organism: Chitinophaga pinensis DSM 2588
11 reactions and 10 genes.
The model file names no subsystems; reactions are grouped by the subsystem or pathway that their identifiers have in BiGG, VMH, KEGG or MetaCyc, so a group may be only a fragment of its pathway.

1. Alkaline phosphatase  Dihydroneopterin (AKP1), EC 3.1.3.1
   2-Amino-4-hydroxy-6-(erythro-1,2,3-trihydroxypropyl)dihydropteridine triphosphate + 3 H2O → Dihydroneopterin + 2 H+ + 3 Phosphate  (cytosol)
   Genes: WP_012787691.1

2. Glycolaldehyde dehydrogenase (GCALDD), EC 1.2.1.21
   Glycolaldehyde + H2O + NAD+ → Glycolate + 2 H+ + NADH  (cytosol)
   Genes: WP_012788123.1

3. 2-amino-4-hydroxy-6-hydroxymethyldihydropteridine diphosphokinase (HPPK)
   ATP + 2 Amino 4 hydroxy 6 hydroxymethyl 7 8 dihydropteridine → AMP + H+ + 2 Amino 4 hydroxy 6 hydroxymethyl 7 8 dihydropteridine diphosphate  (cytosol)
   Genes: WP_012793428.1

4. Dihydropteroate synthase (FOLD3), EC 2.5.1.15
   4-Aminobenzoate + 2 Amino 4 hydroxy 6 hydroxymethyl 7 8 dihydropteridine diphosphate → Dihydropteroate + Diphosphate  (cytosol)
   Genes: WP_012793428.1 or WP_044222610.1

5. Methylenetetrahydrofolate dehydrogenase (NADP) (MTHFD), EC 1.5.1.5
   5,10-Methylenetetrahydrofolate + NADP+ ⇌ 5,10-Methenyltetrahydrofolate + NADPH  (cytosol)
   Genes: WP_012794495.1

6. Methenyltetrahydrofolate cyclohydrolase (MTHFC), EC 3.5.4.9
   H2O + 5,10-Methenyltetrahydrofolate ⇌ 10-Formyltetrahydrofolate + H+  (cytosol)
   Genes: WP_012794495.1

7. Formyltetrahydrofolate deformylase (FTHFD), EC 3.5.1.10
   10-Formyltetrahydrofolate + H2O → Formate + H+ + 5,6,7,8-Tetrahydrofolate  (cytosol)
   Genes: WP_012789683.1

8. Tetrahydrofolate aminomethyltransferase (THFAT), EC 2.1.2.10
   H2O + 5,10-Methenyltetrahydrofolate → 5-Formyltetrahydrofolate + H+  (cytosol)
   Genes: WP_012794855.1

9. Aminomethyltransferase (FOMETRi), EC 2.1.2.10
   5-Formyltetrahydrofolate + H+ → H2O + 5,10-Methenyltetrahydrofolate  (cytosol)
   Genes: WP_012788273.1 or WP_083781116.1

10. 5 formethyltetrahydrofolate cyclo ligase (FTHFCL), EC 6.3.3.2
   5-Formyltetrahydrofolate + ATP → ADP + 5,10-Methenyltetrahydrofolate + Phosphate  (cytosol)
   Genes: WP_083781116.1

11. 5 10 methylenetetrahydrofolatereductase  NADPH (MTHFR3), EC 1.5.1.20
   2 H+ + 5,10-Methylenetetrahydrofolate + NADPH → 5-Methyltetrahydrofolate + NADP+  (cytosol)
   Genes: WP_012788541.1